Fatty acid biosynthesis in Brachybacterium avium

Class: Lipid metabolism. Proteins placed by automatic annotation (unreviewed entries).

Other members. Genes: acpP (CFK39_00900, A0A220U974)
